Fructan biosynthesis

Organism: Sesamum indicum
Source: Plant Reactome R-SIN-1119360; GO: fructan biosynthetic process (GO:0010146)

Inferred computationally, by protein orthology, from the curated rice pathway; names of forms and residue numbers follow that pathway's proteins.

Parent pathway: Carbohydrate metabolism

Steps:

Reaction 1: sucrose+sucrose->1-kestotriose+beta-D-glucose
Inputs: 2 Suc
Outputs: 1-kestotriose + beta-D-glucose
Location: cytosol
Catalyst: Homologues of glycosyl hydrolases (LOC_OS02G01590.1), sucrose 1F-fructosyltransferase activity (EC 2.4.1.99)
Where:
  Suc = sucrose
  1-kestotriose = 1-kestose
  beta-D-glucose = D-glucopyranose
  Homologues of glycosyl hydrolases (LOC_OS02G01590.1) = any of SIN_1021715, LOC105160592, LOC105164285

Members (3): LOC105160592, LOC105164285, SIN_1021715